FAD biosynthesis in Microcystis aeruginosa NIES-843

Class: Cofactor biosynthesis. Proteins placed by automatic annotation (unreviewed entries).

Sub-pathway: FAD from FMN
Step 1 of 1: FAD synthase (EC 2.7.7.2); riboflavin kinase (EC 2.7.1.26). Genes: ribF (MAE_36680, B0JNR0)
  FMN + ATP + H(+) = FAD + diphosphate [RHEA:17237]
  riboflavin + ATP = FMN + ADP + H(+) [RHEA:14357]
